MapMan bin: Protein translocation > endoplasmic reticulum > co-translational insertion system > SRP (signal recognition particle) receptor complex > component SR-beta
Species: Asparagus officinalis
Database: MapMan bin assignment (PLAZA 5.0)
Identifier: 23.3.1.2.2
Parent bin: Protein translocation > endoplasmic reticulum > co-translational insertion system > SRP (signal recognition particle) receptor complex

Genes assigned to this bin (2):
- evm.TU.AsparagusV1_01.1491.V1.1
- evm.TU.AsparagusV1_01.298.V1.1
